DNA replication in Acinetobacter guerrae

Class: Genetic information processing. Proteins placed by automatic annotation (unreviewed entries).

Member: ribonucleoside-diphosphate reductase (EC 1.17.4.1). Genes: D7V21_00680 (A0A3A8EPN6), D7V21_00670 (A0A3A8ERP3)
  a 2'-deoxyribonucleoside 5'-diphosphate + [thioredoxin]-disulfide + H2O = a ribonucleoside 5'-diphosphate + [thioredoxin]-dithiol [RHEA:23252]
